Target: A6IE62
Organism: Rattus norvegicus (translated from human by orthology)
Evidence: text mining, prediction, high-throughput screens or automatic expansion of pathway diagrams; not curated as such by hand
Identifier: A6IE62

Text-mined or predicted regulation:
- Foxo1 (Forkhead box protein O1) induces transcription of A6IE62 [TFactS, DoRothEA confidence D; PMID 17609436]
- Jun (Transcription factor Jun) induces transcription of A6IE62 [ExTRI; PMID 23475960]
- Pbx1 induces transcription of A6IE62 [ExTRI; PMID 10500199]
- Tcf3 induces transcription of A6IE62 [ExTRI; PMID 10500199]
- Transcription factors without a cited paper, each regulates transcription of A6IE62: A6JDG0, Tcf7l2 [ReMap, DoRothEA confidence D]; Egr1, Esr1, Foxa1, Tfap2c [PAZAR, DoRothEA confidence D]